EMBL GEMs Snodgrassella alvi wkB2, a genome-scale metabolic model of Snodgrassella alvi wkB2: subsystems with one or two reactions
The model file names no subsystems; reactions are grouped by the subsystem or pathway that their identifiers have in BiGG, VMH, KEGG or MetaCyc, so a group may be only a fragment of its pathway.

Urea cycle and metabolism of amino groups
- 4-Aminobutanal + H2O + NADP+ → 4-Aminobutanoate + 2 H+ + NADPH in the cytosol. 4-Aminobutyraldehyde:NAD+ oxidoreductase (EC 1.2.1.3), no gene assigned.

Aminosugars metabolism
- N-Acetyl-D-glucosamine 6-phosphate ⇌ N-Acetyl-D-glucosamine 1-phosphate in the cytosol. Phosphoacetylglucosamine mutase (EC 5.4.2.3), no gene assigned.

Carbohydrate Metabolism
- (S)-2-Acetolactate + H+ → CO2 + R Acetoin in the cytosol. Acetolactate decarboxylase (EC 4.1.1.5), encoded by budA.

Nucleotides and nucleic acids
- ATP + Deoxycytidine → ADP + DCMP + H+ in the cytosol. Deoxycytidine kinase (EC 2.7.1.145, 2.7.1.213, 2.7.1.74), no gene assigned.
- ATP + Deoxyinosine → ADP + DIMP in the cytosol. Deoxyinosine kinase, encoded by SALWKB2_RS03740.

Purine synthesis
- Adenosine + GTP → AMP + GDP + H+ in the cytosol. Adenosine kinase, no gene assigned.

Purine metabolism (De novo)
- 5-amino-1-(5-phospho-D-ribosyl)imidazole + ATP + CO2 + H2O → 5-amino-1-(5-phospho-D-ribosyl)imidazole-4-carboxylate + ADP + 2 H+ + Phosphate in the cytosol. Phosphoribosylaminoimidazole carboxylase  ATP dependent, encoded by purE and SALWKB2_RS04360.

TCA cycle
- NAD+ + Dihydrolipoamide → H+ + NADH + Lipoamide in the cytosol. Pyruvate dehydrogenase (dihydrolipoamide dehydrogenase) reversible (EC 1.8.1.4), encoded by lpdA.
- 2-Oxoglutarate + H+ + Lipoamide ⇌ CO2 + S Succinyldihydrolipoamide in the cytosol. Oxoglutarate dehydrogenase (lipoamide) (EC 1.2.4.2), encoded by SALWKB2_RS06565.

Glycerolipid metabolism
- D-Glyceraldehyde + H+ + NADPH → Glycerol + NADP+ in the cytosol. Alcohol dehydrogenase  glycerol  NADP (EC 1.1.1.72), encoded by SALWKB2_RS03270.
- ATP + Dihydroxyacetone → ADP + Dihydroxyacetone phosphate + H+ in the cytosol. Dihydroxyacetone kinase (EC 2.7.1.29), encoded by SALWKB2_RS08890.

ATP-driven transport
- ATP [cytosol] + H2O [cytosol] + L-Arginine [extracellular space] → ADP [cytosol] + L-Arginine [cytosol] + H+ [cytosol] + Phosphate [cytosol]. L-arginine transport via ABC system (EC 3.6.3.21), encoded by SALWKB2_RS01035 and SALWKB2_RS01040 and SALWKB2_RS01045.
- ATP [cytosol] + H2O [cytosol] + L-Lysine [extracellular space] → ADP [cytosol] + H+ [cytosol] + L-Lysine [cytosol] + Phosphate [cytosol]. L-lysine transport via ABC system (EC 3.6.3.21), encoded by WP_025331465.1.

Alanine, aspartate and glutamate metabolism
- L-Aspartate + H+ → L-Alanine + CO2 in the cytosol. Aspartate 4-decarboxylase (EC 4.1.1.12), encoded by SALWKB2_RS05960.
- Pyruvate + L-Serine ⇌ L-Alanine + Hydroxypyruvate in the cytosol. Serine-pyruvate aminotransferase (EC 2.6.1.51), no gene assigned.

Butanoate metabolism
- NAD+ + R R 2 3 Butanediol ⇌ H+ + NADH + R Acetoin in the cytosol. R R  butanediol dehydrogenase (EC 1.1.1.4), encoded by SALWKB2_RS02760.
- CO2 + H2O ⇌ H+ + Bicarbonate in the cytosol. HCO3 equilibration reaction (EC 4.2.1.1), encoded by SALWKB2_RS10745 (can also be spontaneous).

Purine metabolism
- ATP + Deoxyadenosine → ADP + DAMP + H+ in the cytosol. Deoxyadenosine kinase (EC 2.7.1.76), no gene assigned.
- ATP + Deoxyguanosine → ADP + DGMP + H+ in the cytosol. Deoxyguanosine kinase (EC 2.7.1.113, 2.7.1.145, 2.7.1.74), encoded by SALWKB2_RS03740.

Pyrimidine metabolism
- CTP + H+ + H2O → Ammonium + UTP in the cytosol. DCTP deaminase (EC 3.5.4.13), encoded by dcd.

Riboflavin metabolism
- GTP + 3 H2O → Formate + 2 H+ + Diphosphate + 2 5 Diamino 6 hydroxy 4 5 phosphoribosylamino pyrimidine in the cytosol. GTP cyclohydrolase II, encoded by WP_025330376.1 or ribA.
- H+ + H2O + 2 5 Diamino 6 hydroxy 4 5 phosphoribosylamino pyrimidine → 5-Amino-6-(5'-phosphoribosylamino)uracil + Ammonium in the cytosol. Diaminohydroxyphosphoribosylaminopyrimidine deaminase, encoded by ribD.

Lysine metabolism
- 2-Oxoglutarate + D-Lysine ⇌ D-Glutamate + 6-Amino-2-oxohexanoate in the cytosol. D Lysine2 oxoglutarate aminotransferase, encoded by SALWKB2_RS07455.
- Pyruvate + D-Lysine ⇌ D-Alanine + 6-Amino-2-oxohexanoate in the cytosol. D Lysinepyruvate aminotransferase, encoded by SALWKB2_RS07455.

Phosphate and sulfur
- Methanesulfonate + O2 + Flavin mononucleotide reduced → Formaldehyde + FMN + H+ + H2O + Sulfite in the cytosol. FmnRD dependent monooxygenase  methanesulfonate, no gene assigned.

Membrane bioenergetics
- FMN + H+ + NADPH → NADP+ + Flavin mononucleotide reduced in the cytosol. FMN reductase  NADPH dependent, encoded by nfsA.

Glutamate metabolism
- ATP + L-Glutamate + Ammonium → ADP + L-Glutamine + H+ + Phosphate in the cytosol. Glutamine synthetase (EC 6.3.1.2), encoded by glnA or SALWKB2_RS05300.
- 2-Oxoglutarate + L-Glutamine + H+ + NADPH → 2 L-Glutamate + NADP+ in the cytosol. Glutamate synthase (NADPH) (EC 1.4.1.13), encoded by gltB and SALWKB2_RS02120.

Glutathione metabolism
- Reduced glutathione + H2O → Cys-Gly + L-Glutamate in the cytosol. Glutathione hydralase (periplasmic) (EC 3.4.19, 3.4.19.13), no gene assigned.

Carbohydrates and related molecules
- 2-Methylcitrate ⇌ Methylisocitrate in the cytosol. Methyl cis aconitase, no gene assigned.

Polyprenyl Metabolism
- 2-C-methyl-D-erythritol 2,4-cyclodiphosphate + H+ → 1-hydroxy-2-methyl-2-(E)-butenyl 4-diphosphate + H2O in the cytosol. 2C-methyl-D-erythritol 2,4 cyclodiphosphate dehydratase, encoded by ispG.

NAD Metabolism
- ATP + Deamino-NAD+ + L-Glutamine + H2O → AMP + L-Glutamate + H+ + NAD+ + Diphosphate in the cytosol. Nicotinate-mononucleotide adenylyltransferase (EC 6.3.5.1), encoded by nadE.

Other
- H+ + Ammonia ⇌ Ammonium in the cytosol. Ammomnium proton dissociation, spontaneous (no gene).

Nitrogen metabolism
- NADH + 2 Nitric oxide + 2 O2 → H+ + NAD+ + 2 Nitrate in the cytosol. Nitric oxide dioxygenase (EC 1.14.12.17), encoded by hmpA.
- NADPH + 2 Nitric oxide + 2 O2 → H+ + NADP+ + 2 Nitrate in the cytosol. Nitric oxide dioxygenase (EC 1.14.12.17), encoded by hmpA.

Biomass and maintenance functions
- ATP + H2O → ADP + H+ + Phosphate in the cytosol. Nucleoside-triphosphatase (ATP) (EC 3.6.4.9), encoded by dnaK or ftsH or rsgA.
- ATP + H2O → ADP + H+ + Phosphate in the cytosol. ATP maintenance requirement (EC 3.6.1.15, 3.6.1.3, 3.6.1.5), spontaneous (no gene).

Amino Acid Metabolism
- N2-Acetyl-L-ornithine + L-Glutamate ⇌ N-Acetyl-L-glutamate + Ornithine in the cytosol. Ornithine transacetylase (EC 2.3.1.35), encoded by argJ or WP_038648627.1.

Gluconeogenesis
- H+ + Pyruvate + Lipoamide → CO2 + S-Acetyldihydrolipoamide in the cytosol. Pyruvate dehydrogenase (lipoamide) (EC 1.2.4.1), encoded by WP_025330388.1.
- CoA + S-Acetyldihydrolipoamide ⇌ Acetyl-CoA + Dihydrolipoamide in the cytosol. Pyruvate dehydrogenase (dihydrolipoamide) reversible (EC 2.3.1.12), encoded by aceF.

Respiration
- ATP + Diphosphate → ADP + Inorganic triphosphate in the cytosol. Polyphosphate kinase, encoded by ppk2 or ppk1.
- ATP + Phosphate → ADP + Diphosphate in the cytosol. Polyphosphate kinase, encoded by ppk2.

Vitamin B6 metabolism
- O2 + Pyridoxine → Hydrogen peroxide + Pyridoxal in the cytosol. Pyridoxine oxidase (EC 1.4.3.5), encoded by pdxH.

Nucleotides
- ATP + H+ + Sulfate → Adenosine 5'-phosphosulfate + Diphosphate in the cytosol. Sulfate adenylyltransferase (EC 2.7.7.4), encoded by SALWKB2_RS11130 and cysD.

Fructose and mannose metabolism
- NAD+ + D-Sorbitol → D-Fructose + H+ + NADH in the cytosol. D sorbitol dehydrogenase  D fructose producing (EC 1.1.1.15), encoded by SALWKB2_RS02760.

Secondary transporters
- H+ [extracellular space] + D-Sorbitol [extracellular space] → H+ [cytosol] + D-Sorbitol [cytosol]. D sorbitol transport in via proton symport, encoded by SALWKB2_RS03955.

Glycine, serine and threonine metabolism
- L-Serine → H+ + Pyruvate + Ammonia in the cytosol. SER AL (EC 4.3.1.19), encoded by ilvA.

Cofactor Metabolism
- Isochorismate + Succinic semialdehyde → 2-Succinyl-6-hydroxy-2,4-cyclohexadiene-1-carboxylate + Pyruvate in the cytosol. SHCHCS, no gene assigned.

Oxidoreduction of electron transfer metabolites
- H+ + NADPH + Succinyl-CoA ⇌ CoA + NADP+ + Succinic semialdehyde in the cytosol. Succinyl-coA reductase (NADPH) (EC 1.2.1.76), encoded by SALWKB2_RS03665.

Lipopolysaccharide biosynthesis
- DTDP-L-rhamnose + NADP+ ⇌ DTDP-4-dehydro-6-deoxy-L-mannose + H+ + NADPH in the cytosol. DTDP-4-dehydrorhamnose reductase (EC 1.1.1.133), encoded by rfbD.

Cofactor and Prosthetic Group Metabolism
- Hydrogen peroxide + Reduced thioredoxin → 2 H2O + Oxidized thioredoxin in the cytosol. Hydrogen peroxide reductase (thioredoxin) (EC 1.11.1.16), encoded by trxA and SALWKB2_RS06865.

Thiamine metabolism
- H2O + Thiamin → 4-Amino-5-hydroxymethyl-2-methylpyrimidine + 4-Methyl-5-(2-hydroxyethyl)-thiazole + H+ in the cytosol. Thiaminase (EC 3.5.99.2), encoded by tenA.

Tryptophan metabolism
- 2-Oxoglutarate + L-Tryptophan ⇌ L-Glutamate + Indolepyruvate in the cytosol. Tryptophan transaminase (EC 2.6.1.27), encoded by WP_025329904.1 or SALWKB2_RS07455.

UREA CYCLE
- 2 H+ + H2O + Urea → CO2 + 2 Ammonium in the cytosol. Urease (EC 3.5.1.5), encoded by ureA and SALWKB2_RS02280 and ureC.